Cyanoamino acid metabolism - Sinorhizobium alkalisoli
KEGG pathway eak00460
Organism: Sinorhizobium alkalisoli (Prokaryotes > Bacteria > Alphaproteobacteria > Sinorhizobium)
The steps and any description are KEGG's general ones. This genome's genes are matched to them by orthology.
Class: Metabolism > Metabolism of other amino acids

Reactions:
L-Asparagine => L-Aspartate. L-Asparagine + H2O <=> L-Aspartate + Ammonia (R00485, EC 3.5.1.1). Catalysed by L-asparaginase: EKH55_3066; L-asparaginase / beta-aspartyl-peptidase: EKH55_1834.
3-Cyano-L-alanine => gamma-Glutamyl-beta-cyanoalanine. 3-Cyano-L-alanine + L-Glutamate <=> gamma-Glutamyl-beta-cyanoalanine + H2O (R03970, EC 2.3.2.2). Catalysed by gamma-glutamyltranspeptidase / glutathione hydrolase: EKH55_3455, EKH55_3745, EKH55_4563.
3-Aminopropiononitrile => gamma-Glutamyl-beta-aminopropiononitrile. 3-Aminopropiononitrile + L-Glutamate <=> gamma-Glutamyl-beta-aminopropiononitrile + H2O (R03971, EC 2.3.2.2). Catalysed by gamma-glutamyltranspeptidase / glutathione hydrolase: EKH55_3455, EKH55_3745, EKH55_4563.
Dhurrin => (S)-4-Hydroxymandelonitrile. Dhurrin + H2O <=> (S)-4-Hydroxymandelonitrile + beta-D-Glucose (R10035, EC 3.2.1.21). Catalysed by beta-glucosidase: EKH55_2842.
Glycine <=> L-Serine. 5,10-Methylenetetrahydrofolate + Glycine + H2O <=> Tetrahydrofolate + L-Serine (R00945, EC 2.1.2.1). Catalysed by glycine hydroxymethyltransferase: EKH55_0850, EKH55_4312.
Prunasin => Mandelonitrile. Prunasin + H2O <=> Mandelonitrile + D-Glucose (R02558, EC 3.2.1.21). Catalysed by beta-glucosidase: EKH55_2842.
Amygdalin => Prunasin. Prunasin + D-Glucose <=> Amygdalin + H2O (R02985, EC 3.2.1.21). Catalysed by beta-glucosidase: EKH55_2842.
Lotaustralin => (2R)-2-Hydroxy-2-methylbutanenitrile. Lotaustralin + H2O <=> (2R)-2-Hydroxy-2-methylbutanenitrile + beta-D-Glucose (R10039, EC 3.2.1.21). Catalysed by beta-glucosidase: EKH55_2842.
Linamarin => Acetone cyanohydrin. Linamarin + H2O <=> Acetone cyanohydrin + beta-D-Glucose (R10040, EC 3.2.1.21). Catalysed by beta-glucosidase: EKH55_2842.
